Regulon: DCAR_023101 targets
Species: Daucus carota
Database: PlantRegMap
Method: promoter scan with the factor's binding motif, no further support

Genes with the motif in their promoter (652):
DCAR_000350, DCAR_000363, DCAR_000597, DCAR_000639, DCAR_000679, DCAR_000742, DCAR_000747, DCAR_000759, DCAR_000850, DCAR_000853, DCAR_000862, DCAR_000965, DCAR_000967, DCAR_001149, DCAR_001257, DCAR_001274, DCAR_001344, DCAR_001345, DCAR_001441, DCAR_001468, DCAR_001584, DCAR_001664, DCAR_001684, DCAR_001785, DCAR_001798,
DCAR_001987, DCAR_001991, DCAR_002000, DCAR_002016, DCAR_002041, DCAR_002056, DCAR_002162, DCAR_002178, DCAR_002246, DCAR_002255, DCAR_002316, DCAR_002319, DCAR_002446, DCAR_002466, DCAR_002595, DCAR_002705, DCAR_002753, DCAR_002782, DCAR_002803, DCAR_002822, DCAR_002868, DCAR_002948, DCAR_002965, DCAR_003026, DCAR_003085,
DCAR_003211, DCAR_003258, DCAR_003285, DCAR_003299, DCAR_003308, DCAR_003361, DCAR_003418, DCAR_003471, DCAR_003545, DCAR_003547, DCAR_003605, DCAR_003676, DCAR_003742, DCAR_003823, DCAR_003864, DCAR_003940, DCAR_003981, DCAR_003983, DCAR_004075, DCAR_004301, DCAR_004309, DCAR_004326, DCAR_004342, DCAR_004351, DCAR_004363,
DCAR_004378, DCAR_004433, DCAR_004459, DCAR_004481, DCAR_004522, DCAR_004623, DCAR_004816, DCAR_004827, DCAR_004887, DCAR_004933, DCAR_004939, DCAR_004960, DCAR_005078, DCAR_005079, DCAR_005155, DCAR_005176, DCAR_005208, DCAR_005209, DCAR_005412, DCAR_005469, DCAR_005528, DCAR_005545, DCAR_005602, DCAR_005608, DCAR_005730,
DCAR_005879, DCAR_005897, DCAR_005977, DCAR_006010, DCAR_006054, DCAR_006097, DCAR_006257, DCAR_006267, DCAR_006272, DCAR_006300, DCAR_006329, DCAR_006463, DCAR_006507, DCAR_006516, DCAR_006591, DCAR_006598, DCAR_006599, DCAR_006602, DCAR_006623, DCAR_006635, DCAR_006666, DCAR_006796, DCAR_006797, DCAR_006880, DCAR_006974,
DCAR_007012, DCAR_007014, DCAR_007042, DCAR_007088, DCAR_007094, DCAR_007113, DCAR_007120, DCAR_007122, DCAR_007309, DCAR_007310, DCAR_007316, DCAR_007364, DCAR_007410, DCAR_007515, DCAR_007565, DCAR_007594, DCAR_007609, DCAR_007638, DCAR_007821, DCAR_007828, DCAR_007848, DCAR_007857, DCAR_007922, DCAR_007951, DCAR_007993,
DCAR_008060, DCAR_008109, DCAR_008126, DCAR_008153, DCAR_008208, DCAR_008267, DCAR_008289, DCAR_008297, DCAR_008395, DCAR_008433, DCAR_008446, DCAR_008584, DCAR_008640, DCAR_008807, DCAR_008843, DCAR_008891, DCAR_008916, DCAR_009018, DCAR_009108, DCAR_009120, DCAR_009204, DCAR_009344, DCAR_009369, DCAR_009481, DCAR_009506,
DCAR_009512, DCAR_009562, DCAR_009566, DCAR_009626, DCAR_009690, DCAR_009734, DCAR_009753, DCAR_009775, DCAR_009823, DCAR_009963, DCAR_010026, DCAR_010077, DCAR_010104, DCAR_010196, DCAR_010201, DCAR_010219, DCAR_010232, DCAR_010273, DCAR_010368, DCAR_010467, DCAR_010475, DCAR_010522, DCAR_010527, DCAR_010555, DCAR_010644,
DCAR_010677, DCAR_010692, DCAR_010693, DCAR_010711, DCAR_010720, DCAR_010832, DCAR_010841, DCAR_010846, DCAR_010850, DCAR_010898, DCAR_010909, DCAR_010933, DCAR_010941, DCAR_010944, DCAR_010959, DCAR_010977, DCAR_011017, DCAR_011062, DCAR_011116, DCAR_011133, DCAR_011183, DCAR_011210, DCAR_011288, DCAR_011409, DCAR_011556,
DCAR_011616, DCAR_011638, DCAR_011646, DCAR_011711, DCAR_011764, DCAR_011821, DCAR_011873, DCAR_011947, DCAR_012040, DCAR_012053, DCAR_012062, DCAR_012087, DCAR_012174, DCAR_012182, DCAR_012192, DCAR_012394, DCAR_012464, DCAR_012560, DCAR_012601, DCAR_012603, DCAR_012604, DCAR_012648, DCAR_012738, DCAR_012826, DCAR_012869,
DCAR_012897, DCAR_012898, DCAR_012904, DCAR_012938, DCAR_013002, DCAR_013059, DCAR_013083, DCAR_013124, DCAR_013177, DCAR_013216, DCAR_013324, DCAR_013395, DCAR_013439, DCAR_013444, DCAR_013462, DCAR_013510, DCAR_013512, DCAR_013563, DCAR_013577, DCAR_013617, DCAR_013683, DCAR_013687, DCAR_013754, DCAR_013765, DCAR_013788,
DCAR_013842, DCAR_013887, DCAR_013911, DCAR_013913, DCAR_013946, DCAR_014007, DCAR_014036, DCAR_014055, DCAR_014110, DCAR_014125, DCAR_014130, DCAR_014177, DCAR_014189, DCAR_014225, DCAR_014226, DCAR_014259, DCAR_014305, DCAR_014314, DCAR_014335, DCAR_014346, DCAR_014444, DCAR_014447, DCAR_014462, DCAR_014467, DCAR_014613,
DCAR_014647, DCAR_014704, DCAR_014718, DCAR_014833, DCAR_014885, DCAR_014932, DCAR_014981, DCAR_015011, DCAR_015130, DCAR_015277, DCAR_015311, DCAR_015337, DCAR_015411, DCAR_015631, DCAR_015715, DCAR_015822, DCAR_015969, DCAR_016082, DCAR_016117, DCAR_016140, DCAR_016187, DCAR_016215, DCAR_016258, DCAR_016301, DCAR_016304,
DCAR_016325, DCAR_016411, DCAR_016444, DCAR_016552, DCAR_016598, DCAR_016708, DCAR_016722, DCAR_016800, DCAR_016801, DCAR_016829, DCAR_016853, DCAR_016928, DCAR_017181, DCAR_017238, DCAR_017243, DCAR_017259, DCAR_017307, DCAR_017384, DCAR_017439, DCAR_017488, DCAR_017511, DCAR_017529, DCAR_017547, DCAR_017725, DCAR_017748,
DCAR_017822, DCAR_017836, DCAR_017837, DCAR_017861, DCAR_017915, DCAR_017936, DCAR_017937, DCAR_017938, DCAR_017948, DCAR_018107, DCAR_018204, DCAR_018238, DCAR_018335, DCAR_018380, DCAR_018424, DCAR_018479, DCAR_018503, DCAR_018546, DCAR_018701, DCAR_018714, DCAR_018784, DCAR_018806, DCAR_018840, DCAR_018932, DCAR_018935,
DCAR_018949, DCAR_019023, DCAR_019031, DCAR_019071, DCAR_019073, DCAR_019141, DCAR_019219, DCAR_019221, DCAR_019253, DCAR_019264, DCAR_019293, DCAR_019321, DCAR_019462, DCAR_019530, DCAR_019575, DCAR_019584, DCAR_019702, DCAR_019780, DCAR_019789, DCAR_019801, DCAR_019876, DCAR_019898, DCAR_019900, DCAR_019903, DCAR_019925,
DCAR_019968, DCAR_019997, DCAR_020052, DCAR_020098, DCAR_020190, DCAR_020229, DCAR_020244, DCAR_020245, DCAR_020295, DCAR_020298, DCAR_020412, DCAR_020529, DCAR_020550, DCAR_020551, DCAR_020559, DCAR_020592, DCAR_020672, DCAR_020696, DCAR_020726, DCAR_020734, DCAR_020743, DCAR_020771, DCAR_020977, DCAR_021086, DCAR_021198,
DCAR_021217, DCAR_021218, DCAR_021267, DCAR_021325, DCAR_021353, DCAR_021383, DCAR_021413, DCAR_021541, DCAR_021577, DCAR_021611, DCAR_021683, DCAR_021814, DCAR_021863, DCAR_021993, DCAR_022076, DCAR_022101, DCAR_022129, DCAR_022134, DCAR_022178, DCAR_022195, DCAR_022231, DCAR_022243, DCAR_022346, DCAR_022455, DCAR_022537,
DCAR_022548, DCAR_022555, DCAR_022580, DCAR_022655, DCAR_022758, DCAR_022851, DCAR_022917, DCAR_022921, DCAR_022942, DCAR_022968, DCAR_022981, DCAR_023021, DCAR_023069, DCAR_023129, DCAR_023216, DCAR_023245, DCAR_023302, DCAR_023351, DCAR_023381, DCAR_023393, DCAR_023584, DCAR_023633, DCAR_023701, DCAR_023723, DCAR_023802,
DCAR_023817, DCAR_023818, DCAR_023825, DCAR_023841, DCAR_023872, DCAR_023898, DCAR_023912, DCAR_023922, DCAR_023927, DCAR_023934, DCAR_023966, DCAR_023991, DCAR_024026, DCAR_024101, DCAR_024116, DCAR_024129, DCAR_024139, DCAR_024160, DCAR_024336, DCAR_024346, DCAR_024357, DCAR_024371, DCAR_024404, DCAR_024470, DCAR_024506,
DCAR_024564, DCAR_024594, DCAR_024655, DCAR_024656, DCAR_024768, DCAR_024800, DCAR_024813, DCAR_024836, DCAR_024878, DCAR_025258, DCAR_025259, DCAR_025319, DCAR_025320, DCAR_025357, DCAR_025361, DCAR_025374, DCAR_025419, DCAR_025551, DCAR_025555, DCAR_025599, DCAR_025807, DCAR_025933, DCAR_025960, DCAR_025969, DCAR_025982,
DCAR_026065, DCAR_026107, DCAR_026117, DCAR_026125, DCAR_026137, DCAR_026166, DCAR_026167, DCAR_026168, DCAR_026242, DCAR_026274, DCAR_026276, DCAR_026293, DCAR_026352, DCAR_026362, DCAR_026402, DCAR_026412, DCAR_026543, DCAR_026545, DCAR_026590, DCAR_026614, DCAR_026627, DCAR_026714, DCAR_026743, DCAR_026838, DCAR_026990,
DCAR_027051, DCAR_027080, DCAR_027091, DCAR_027092, DCAR_027093, DCAR_027233, DCAR_027477, DCAR_027657, DCAR_027691, DCAR_027731, DCAR_027774, DCAR_027797, DCAR_027860, DCAR_027979, DCAR_028114, DCAR_028277, DCAR_028290, DCAR_028317, DCAR_028318, DCAR_028326, DCAR_028339, DCAR_028366, DCAR_028374, DCAR_028375, DCAR_028435,
DCAR_028458, DCAR_028487, DCAR_028496, DCAR_028498, DCAR_028572, DCAR_028785, DCAR_028805, DCAR_028846, DCAR_028920, DCAR_029050, DCAR_029062, DCAR_029080, DCAR_029103, DCAR_029112, DCAR_029146, DCAR_029206, DCAR_029351, DCAR_029399, DCAR_029423, DCAR_029500, DCAR_029518, DCAR_029619, DCAR_029762, DCAR_029800, DCAR_029859,
DCAR_029874, DCAR_029917, DCAR_029941, DCAR_030008, DCAR_030102, DCAR_030148, DCAR_030156, DCAR_030270, DCAR_030289, DCAR_030461, DCAR_030483, DCAR_030527, DCAR_030555, DCAR_030570, DCAR_030601, DCAR_030641, DCAR_030679, DCAR_030713, DCAR_030721, DCAR_030881, DCAR_030892, DCAR_031107, DCAR_031203, DCAR_031217, DCAR_031297,
DCAR_031300, DCAR_031304, DCAR_031329, DCAR_031333, DCAR_031349, DCAR_031384, DCAR_031391, DCAR_031433, DCAR_031495, DCAR_031578, DCAR_031593, DCAR_031606, DCAR_031618, DCAR_031678, DCAR_031752, DCAR_031819, DCAR_031900, DCAR_031921, DCAR_032136, DCAR_032148, DCAR_032276, DCAR_032286, DCAR_032346, DCAR_032381, DCAR_032429,
DCAR_032456, DCAR_032459
